# Protein homeostasis > proteolysis > metallopeptidase activities > FtsH endopeptidase activities > FtsH mitochondrial protease complexes > FtsH3/10 matrix-AAA protease heterodimers > component Fts3/10

Organism: Schrenkiella parvula
Source: MapMan bin assignment (PLAZA 5.0)

Genes assigned to this bin (2):
- Sp1g06240
- Sp4g11900

Identifier: 19.4.5.8.1.2.1
Parent bin: Protein homeostasis > proteolysis > metallopeptidase activities > FtsH endopeptidase activities > FtsH mitochondrial protease complexes > FtsH3/10 matrix-AAA protease heterodimers
